L-alanine degradation via transaminase pathway in Ailuropoda melanoleuca

Class: Amino-acid degradation. Proteins placed by automatic annotation (unreviewed entries).

Sub-pathway: pyruvate from L-alanine
Step 1 of 1: alanine transaminase (EC 2.6.1.2). Genes: GPT2 (G1LE83), GPT (G1LFW7), ENSAMEG00000030027.1 (A0A7N5JIU5)
  L-alanine + 2-oxoglutarate = pyruvate + L-glutamate [RHEA:19453]
